Phosphatidylglycerol biosynthesis in Vibrio superstes NBRC 103154

Class: Phospholipid metabolism. Proteins placed by automatic annotation (unreviewed entries).

Sub-pathway: phosphatidylglycerol from CDP-diacylglycerol
Step 2 of 2: phosphatidylglycerophosphatase (EC 3.1.3.27). Genes: VSU01S_09480 (A0A511QN00)
  a 1,2-diacyl-sn-glycero-3-phospho-(1'-sn-glycero-3'-phosphate) + H2O = a 1,2-diacyl-sn-glycero-3-phospho-(1'-sn-glycerol) + phosphate [RHEA:33751]
